Lysine biosynthesis in Leishmania major strain Friedlin
Subsystem of Path2Models BMID000000141763, a genome-scale metabolic model of Leishmania major strain Friedlin. It holds 5 reactions and 3 genes.
The model assigns no subsystems; reactions are grouped by the KEGG pathway of their KEGG reaction, so a group may be only a fragment of its pathway. Arrows are two-way because the pipeline did not curate directions.

1. 2-Hydroxybutane-1,2,4-tricarboxylate hydro-lyase (MNXR3441_i), EC 4.2.1.114, 4.2.1.36, 4.2.1.79
   H2O + but-1-ene-1,2,4-tricarboxylate <=> (2R)-homocitrate  (intracellular)
   Genes: LMJF_18_0510

2. ATP:L-aspartate 4-phosphotransferase (MNXR861_i), EC 2.7.2.4
   ATP + L-aspartate(1-) <=> 4-phosphonato-L-aspartic acid(2-) + ADP  (intracellular)

3. L-Aspartate-4-semialdehyde:NADP+ oxidoreductase (phosphorylating) (MNXR832_i), EC 1.2.1.11
   H(+) + 4-phosphonato-L-aspartic acid(2-) + NADPH <=> L-aspartate 4-semialdehyde + NADP(+) + phosphate  (intracellular)

4. L-Homoserine:NAD+ oxidoreductase (MNXR3044_i), EC 1.1.1.3
   H(+) + NADH(2-) + L-aspartate 4-semialdehyde <=> L-homoserine zwitterion + NAD(+)  (intracellular)
   Genes: LMJF_07_0260

5. L-homoserine:NADP+ oxidoreductase (MNXR3045_i), EC 1.1.1.3
   H(+) + L-aspartate 4-semialdehyde + NADPH <=> L-homoserine zwitterion + NADP(+)  (intracellular)
   Genes: LMJF_07_0260 or MetaCyc_G3IU_7786_MONOMER